# Peroxisome - Brevibacillus sp. 7WMA2
KEGG pathway brw04146
Organism: Brevibacillus sp. 7WMA2 (Prokaryotes > Bacteria > Bacilli > Brevibacillus)
Derived from the reference map by orthology, which does not show that the pathway is active here.
Class: Cellular Processes > Transport and catabolism

Genes
GOP56_03050: acyl--CoA ligase [K01897; EC 6.2.1.3]
GOP56_18935: long-chain fatty acid--CoA ligase [K01897; EC 6.2.1.3]
GOP56_21660: long-chain-fatty-acid--CoA ligase [K01897; EC 6.2.1.3]
icd (GOP56_20560): NADP-dependent isocitrate dehydrogenase [K00031; EC 1.1.1.42]
GOP56_09630: hydroxymethylglutaryl-CoA lyase [K01640; EC 4.1.3.4]
GOP56_15100: catalase [K03781; EC 1.11.1.6]
GOP56_03555: superoxide dismutase [K04564; EC 1.15.1.1]
GOP56_19520: superoxide dismutase [K04564; EC 1.15.1.1]
GOP56_21895: superoxide dismutase [K04564; EC 1.15.1.1]
